A KEGG organism pathway
Organism: Shewanella sp. FDAARGOS_354 (Prokaryotes > Bacteria > other Gammaproteobacteria > Shewanella)
Derived from the reference map by orthology, which does not show that the pathway is active here.

Genes:
CEQ32_19070: type III PLP-dependent enzyme [K01581; EC 4.1.1.17]
speF (CEQ32_14485): ornithine decarboxylase SpeF [K01581; EC 4.1.1.17]
petA (CEQ32_13070): ubiquinol-cytochrome c reductase iron-sulfur subunit [K00411; EC 7.1.1.8]

Name of this pathway: Efferocytosis - Shewanella sp. FDAARGOS_354
KEGG pathway shf04148
Class: Cellular Processes > Transport and catabolism
